Tyrosine, Tryptophan, and Phenylalanine Metabolism in Lactobacillus paralimentarius DSM 13961 JCM 10707
Subsystem of EMBL GEMs Lactobacillus paralimentarius DSM 13961 JCM 10707, a genome-scale metabolic model of Lactobacillus paralimentarius DSM 13961 JCM 10707. It holds 9 reactions and 5 genes.
The model file names no subsystems; reactions are grouped by the subsystem or pathway that their identifiers have in BiGG, VMH, KEGG or MetaCyc, so a group may be only a fragment of its pathway.

1. Chorismate mutase, EC 5.4.99.5
   Chorismate -> Prephenate  (cytosol)
   Genes: WP_054643742.1

2. Prephenate dehydrogenase, EC 1.3.1.12
   NAD+ + Prephenate -> 3-(4-Hydroxyphenyl)pyruvate + CO2 + NADH  (cytosol)
   Genes: WP_054642344.1

3. Tyrosine transaminase, EC 2.6.1.1, 2.6.1.5, 2.6.1.57
   2-Oxoglutarate + L-Tyrosine <-> 3-(4-Hydroxyphenyl)pyruvate + L-Glutamate  (cytosol)
   Genes: WP_054643862.1

4. Phenylalanine transaminase, EC 2.6.1.9
   2-Oxoglutarate + L-Phenylalanine <-> L-Glutamate + Phenylpyruvate  (cytosol)
   Genes: WP_054643862.1

5. 3-deoxy-D-arabino-heptulosonate 7-phosphate synthetase, EC 2.5.1.54
   D-Erythrose 4-phosphate + H2O + Phosphoenolpyruvate -> 2-Dehydro-3-deoxy-D-arabino-heptonate 7-phosphate + Phosphate  (cytosol)

6. 3-dehydroquinate synthase, EC 4.2.3.4
   2-Dehydro-3-deoxy-D-arabino-heptonate 7-phosphate -> 3-Dehydroquinate + Phosphate  (cytosol)

7. 3-dehydroquinate dehydratase, irreversible, EC 4.2.1.10
   3-Dehydroquinate -> 3-Dehydroshikimate + H2O  (cytosol)

8. Shikimate dehydrogenase, EC 1.1.1.282
   3-Dehydroshikimate + H+ + NADPH <-> NADP+ + Shikimate  (cytosol)
   Genes: WP_054642619.1 or WP_054642620.1

9. Quinate dehydrogenase, EC 1.1.1.282
   NAD+ + Quinate <-> 3-Dehydroquinate + 2 H+ + NADH  (cytosol)
   Genes: WP_054642619.1

Genes: WP_054643742.1, WP_054643862.1, WP_054642344.1, WP_054642619.1, WP_054642620.1